# Carotenoid biosynthesis - Komagataeibacter medellinensis
KEGG pathway gxy00906
Organism: Komagataeibacter medellinensis (Prokaryotes > Bacteria > Alphaproteobacteria > Komagataeibacter)
The steps and any description are KEGG's general ones. This genome's genes are matched to them by orthology.
Class: Metabolism > Metabolism of terpenoids and polyketides

[Reactions]
* Geranylgeranyl diphosphate => Prephytoene diphosphate. 2 Geranylgeranyl diphosphate <=> Diphosphate + Prephytoene diphosphate (R02065, EC 2.5.1.32). Catalysed by 15-cis-phytoene synthase: GLX_25650.
* Prephytoene diphosphate => 15-cis-Phytoene. Prephytoene diphosphate <=> Diphosphate + 15-cis-Phytoene (R04218, EC 2.5.1.32). Catalysed by 15-cis-phytoene synthase: GLX_25650.
* Prephytoene diphosphate => 15-cis-Phytoene. Prephytoene diphosphate <=> all-trans-Phytoene + Diphosphate (R07270, EC 2.5.1.32). Catalysed by 15-cis-phytoene synthase: GLX_25650.
